One subsystem of EMBL GEMs Halotalea alkalilenta IHB B 13600, a genome-scale metabolic model of Halotalea alkalilenta IHB B 13600: 3 reactions and 1 gene.
The model file names no subsystems; reactions are grouped by the subsystem or pathway that their identifiers have in BiGG, VMH, KEGG or MetaCyc, so a group may be only a fragment of its pathway.

1. Dihydropyrimidinase (5,6-dihydrouracil), EC 3.5.2.2
   5,6-dihydrouracil + H2O → H+ + N-Carbamoyl-beta-alanine  (cytosol)

2. B-ureidopropionase, EC 3.5.1.6
   2 H+ + H2O + N-Carbamoyl-beta-alanine → Beta-Alanine + CO2 + Ammonium  (cytosol)
   Genes: WP_064121869.1

3. Dihydrouracil dehydrogenase (NADP), EC 1.3.1.2
   5,6-dihydrouracil + NADP+ ⇌ H+ + NADPH + Uracil  (cytosol)

Subsystem: Pyrimidine catabolism